Lipoprotein biosynthesis (diacylglyceryl transfer) in Nocardia puris

Class: Protein modification. Proteins placed by automatic annotation (unreviewed entries).

Member: phosphatidylglycerol--prolipoprotein diacylglyceryl transferase (EC 2.5.1.145). Genes: lgt (DFR74_10771, A0A366DJ96)
  L-cysteinyl-[prolipoprotein] + a 1,2-diacyl-sn-glycero-3-phospho-(1'-sn-glycerol) = an S-1,2-diacyl-sn-glyceryl-L-cysteinyl-[prolipoprotein] + sn-glycerol 1-phosphate + H(+) [RHEA:56712]
